Protein modification > targeting peptide maturation > mitochondrion > MPP mitochondrial signal peptidase heterodimer > subunit beta
Zea mays, MapMan bin assignment (PLAZA 5.0)

Identifier: 18.11.2.2.2
Parent bin: Protein modification > targeting peptide maturation > mitochondrion > MPP mitochondrial signal peptidase heterodimer

Genes assigned to this bin (3):
- LOC100283246 (uncharacterized LOC100283246)
- LOC100191520 (putative mitochondrial-processing peptidase subunit beta mitochondrial)
- LOC100279289 (uncharacterized LOC100279289)
